Galactose metabolism in Pseudodesulfovibrio alkaliphilus

Class: Carbohydrate metabolism. Proteins placed by automatic annotation (unreviewed entries).

Member: UDP-glucose 4-epimerase (EC 5.1.3.2). Genes: galE (GKC30_07750, A0A7K1KNQ7)
  UDP-alpha-D-glucose = UDP-alpha-D-galactose [RHEA:22168]
